phaeogem Laminaria digitata MALE: nicotinate degradation I
Organism: Laminaria digitata
4 reactions and 10 genes.

1. Pyrazinamidase (RXN-646)
   maleamate + H2O -> maleate + ammonium  (cytosol)
   Genes: (L_digitata_M_contig90849_2_1) or (L_digitata_M_contig145669_1_1)

2. Maleate cis-trans-isomerase (MALEATE-ISOMERASE-RXN)
   maleate <-> fumarate  (cytosol)
   Genes: (L_digitata_M_contig120949_1_1) or (L_digitata_M_contig70045_1_1) or (L_digitata_M_contig124734_1_1) or (L_digitata_M_contig117199_2_1) or (L_digitata_M_contig72299_2_1)

3. 6-hydroxynicotinic acid monooxygenase (RXN-7573)
   6-hydroxynicotinate + NADH + 2 H+ + dioxygen -> NAD+ + CO2 + H2O + 2,5-dihydroxypyridine  (cytosol)
   Genes: (L_digitata_M_contig124857_1_1) or (L_digitata_M_contig99701_1_1)

4. 2,5-dihydroxypyridine dioxygenase. (1.13.11.9-RXN)
   2,5-dihydroxypyridine + dioxygen -> H+ + N-formylmaleamate  (cytosol)
   Genes: L_digitata_M_contig107982_1_1